Galactose metabolism in Botrytis hyacinthi

Class: Carbohydrate metabolism. Proteins placed by automatic annotation (unreviewed entries).

Member: galactokinase (EC 2.7.1.6). Genes: BHYA_0130g00110 (A0A4Z1GNY1)
  alpha-D-galactose + ATP = alpha-D-galactose 1-phosphate + ADP + H(+) [RHEA:13553]
Member: UDP-glucose--hexose-1-phosphate uridylyltransferase (EC 2.7.7.12). Genes: BHYA_0096g00240 (A0A4Z1GLF3)
  alpha-D-galactose 1-phosphate + UDP-alpha-D-glucose = alpha-D-glucose 1-phosphate + UDP-alpha-D-galactose [RHEA:13989]
Member: UDP-glucose 4-epimerase (EC 5.1.3.2). Genes: BHYA_0043g00020 (A0A4Z1GT05)
  UDP-alpha-D-glucose = UDP-alpha-D-galactose [RHEA:22168]
Other members. Genes: BHYA_0002g00710 (A0A4Z1H249)
